Organism: Geotrichum candidum. Proteins placed by automatic annotation (unreviewed entries).

Sub-pathway: UDP-alpha-D-xylose from UDP-alpha-D-glucuronate
Step 1 of 1: UDP-glucuronate decarboxylase (EC 4.1.1.35). Genes: BN980_GECA01s08414g (A0A0J9X3A7)
  UDP-alpha-D-glucuronate + H(+) = UDP-alpha-D-xylose + CO2 [RHEA:23916]

Pathway: UDP-alpha-D-xylose biosynthesis (nucleotide-sugar biosynthesis) in Geotrichum candidum.
